evm.TU.supercontig_6.368 targets
Carica papaya, PlantRegMap

Method: promoter motif matches that lie in conserved elements or pass the FunTFBS conservation filter

Targets with a functional binding site (FunTFBS) (3):
evm.TU.supercontig_227.12 evm.TU.supercontig_98.59 evm.TU.supercontig_9.318

Targets with a motif in a conserved element (37):
evm.TU.supercontig_4.200, evm.TU.supercontig_37.66, evm.TU.supercontig_610.2, evm.TU.supercontig_36.146, evm.TU.supercontig_52.130, evm.TU.supercontig_64.28, evm.TU.supercontig_27.243, evm.TU.supercontig_55.157, evm.TU.supercontig_3.142, evm.TU.supercontig_120.42, evm.TU.supercontig_80.77, evm.TU.supercontig_81.111, evm.TU.supercontig_1097.2, evm.TU.supercontig_12.161, evm.TU.supercontig_132.45, evm.TU.supercontig_5.146, evm.TU.supercontig_20.10, evm.TU.supercontig_131.16, evm.TU.supercontig_20.157, evm.TU.supercontig_80.4, evm.TU.supercontig_62.59, evm.TU.supercontig_14.126, evm.TU.supercontig_20.112, evm.TU.supercontig_4.137, evm.TU.supercontig_312.1,
evm.TU.supercontig_12.207, evm.TU.supercontig_91.45, evm.TU.supercontig_13.98, evm.TU.supercontig_138.4, evm.TU.supercontig_18.100, evm.TU.supercontig_0.171, evm.TU.supercontig_49.120, evm.TU.supercontig_20.11, evm.TU.supercontig_62.75, evm.TU.supercontig_39.4, evm.TU.supercontig_84.54, evm.TU.supercontig_128.40
